Pentose phosphate pathway in Calidifontibacter indicus

Class: Carbohydrate degradation. Proteins placed by automatic annotation (unreviewed entries).

Sub-pathway: D-glyceraldehyde 3-phosphate and beta-D-fructose 6-phosphate from D-ribose 5-phosphate and D-xylulose 5-phosphate (non-oxidative stage)
Step 2 of 3: transaldolase (EC 2.2.1.2). Genes: tal (DFJ65_2104, A0A3D9UNQ6)
  D-sedoheptulose 7-phosphate + D-glyceraldehyde 3-phosphate = D-erythrose 4-phosphate + beta-D-fructose 6-phosphate [RHEA:17053]

Sub-pathway: D-ribulose 5-phosphate from D-glucose 6-phosphate (oxidative stage)
Step 1 of 3: glucose-6-phosphate dehydrogenase (NADP(+)) (EC 1.1.1.49); glucose-6-phosphate dehydrogenase [NAD(P)(+)] (EC 1.1.1.363). Genes: zwf (DFJ65_1109, A0A3D9ULA0), zwf (DFJ65_2102, A0A3D9USV4)
  D-glucose 6-phosphate + NADP(+) = 6-phospho-D-glucono-1,5-lactone + NADPH + H(+) [RHEA:15841]
